Protein ubiquitination in Cercospora berteroae

Class: Protein modification. Proteins placed by automatic annotation (unreviewed entries).

Other members. Genes: CBER1_04856 (A0A2S6BRN1), CBER1_06529 (A0A2S6BU23), CBER1_07954 (A0A2S6BVI5), CBER1_08475 (A0A2S6BVS4), CBER1_08492 (A0A2S6BVT6), CBER1_11193 (A0A2S6BZ73), CBER1_07111 (A0A2S6C3Q8), CBER1_06079 (A0A2S6C5F5), CBER1_02113 (A0A2S6C8V5), CBER1_03908 (A0A2S6C9Y1), CBER1_00570 (A0A2S6CBH4), CBER1_08344 (A0A2S6CFE8), CBER1_03450 (A0A2S6CLW4), CBER1_07240 (A0A2S6CMB5), CBER1_05103 (A0A2S6CNJ7)
